Organism: Ananas comosus
Source: MapMan bin assignment (PLAZA 5.0)

Genes assigned to this bin (2):
- Aco016246
- LOC109726170 (charged multivesicular body protein 5-like)

MapMan bin: Vesicle trafficking > endocytic trafficking > ESCRT-mediated sorting > ESCRT-III complex > associated component VPS60
Identifier: 22.4.1.3.6
Parent bin: Vesicle trafficking > endocytic trafficking > ESCRT-mediated sorting > ESCRT-III complex
